MapMan bin: Vesicle trafficking > exocytic trafficking > Exocyst complex > component SEC15
Species: Anthoceros agrestis
Database: MapMan bin assignment (PLAZA 5.0)
Identifier: 22.5.1.7
Parent bin: Vesicle trafficking > exocytic trafficking > Exocyst complex

Genes assigned to this bin (1):
- AagrBONN_evm.TU.Sc2ySwM_368.1225
